A KEGG organism pathway
Organism: Prunus avium (sweet cherry) (Eukaryotes > Plants > Eudicots > Rose family)
The steps and any description are KEGG's general ones. This genome's genes are matched to them by orthology.

## Reaction sequence 1
(1) 5-(2-Hydroxyethyl)-4-methylthiazole => 4-Methyl-5-(2-phosphooxyethyl)thiazole. ATP + 5-(2-Hydroxyethyl)-4-methylthiazole <=> ADP + 4-Methyl-5-(2-phosphooxyethyl)thiazole (R04448, EC 2.7.1.50). Catalysed by hydroxyethylthiazole kinase: 110750933.
(2) New starting compound: 4-Amino-5-hydroxymethyl-2-methylpyrimidine => 4-Amino-2-methyl-5-(phosphooxymethyl)pyrimidine. ATP + 4-Amino-5-hydroxymethyl-2-methylpyrimidine <=> ADP + 4-Amino-2-methyl-5-(phosphooxymethyl)pyrimidine (R03471, EC 2.7.1.49). Catalysed by hydroxymethylpyrimidine kinase / phosphomethylpyrimidine kinase / thiamine-phosphate diphosphorylase: TH1 (110765793).
(3) 4-Amino-2-methyl-5-(phosphooxymethyl)pyrimidine => 4-Amino-5-hydroxymethyl-2-methylpyrimidine diphosphate. ATP + 4-Amino-2-methyl-5-(phosphooxymethyl)pyrimidine <=> ADP + 4-Amino-5-hydroxymethyl-2-methylpyrimidine diphosphate (R04509, EC 2.7.4.7). Catalysed by hydroxymethylpyrimidine kinase / phosphomethylpyrimidine kinase / thiamine-phosphate diphosphorylase: TH1.
(4) 4-Amino-5-hydroxymethyl-2-methylpyrimidine diphosphate + 4-Methyl-5-(2-phosphooxyethyl)thiazole => Thiamin monophosphate. 4-Amino-5-hydroxymethyl-2-methylpyrimidine diphosphate + 4-Methyl-5-(2-phosphooxyethyl)thiazole <=> Diphosphate + Thiamin monophosphate (R03223, EC 2.5.1.3). Catalysed by hydroxymethylpyrimidine kinase / phosphomethylpyrimidine kinase / thiamine-phosphate diphosphorylase: TH1.

## Reaction sequence 2 (genes listed for only part of it)
(1) Glycine + NAD+ => ADP-5-ethyl-4-methylthiazole-2-carboxylate. Reaction R10685. No gene is listed for this step.
(2) ADP-5-ethyl-4-methylthiazole-2-carboxylate => 2-(2-Carboxy-4-methylthiazol-5-yl)ethyl phosphate. Reaction R10711. No gene is listed for this step.
(3) New starting compound: Aminoimidazole ribotide => 4-Amino-2-methyl-5-(phosphooxymethyl)pyrimidine. Aminoimidazole ribotide + S-Adenosyl-L-methionine <=> 4-Amino-2-methyl-5-(phosphooxymethyl)pyrimidine + 5'-Deoxyadenosine + L-Methionine + Formate + CO (R03472, EC 4.1.99.17). Catalysed by phosphomethylpyrimidine synthase: THIC (110762737).
(4) 4-Amino-2-methyl-5-(phosphooxymethyl)pyrimidine => 4-Amino-5-hydroxymethyl-2-methylpyrimidine diphosphate. Reaction R04509 (TH1), as in step 3 of reaction sequence 1.
(5) 4-Amino-5-hydroxymethyl-2-methylpyrimidine diphosphate + 2-(2-Carboxy-4-methylthiazol-5-yl)ethyl phosphate => Thiamin monophosphate. 4-Amino-5-hydroxymethyl-2-methylpyrimidine diphosphate + 2-(2-Carboxy-4-methylthiazol-5-yl)ethyl phosphate <=> Thiamin monophosphate + Diphosphate + CO2 (R10712, EC 2.5.1.3). Catalysed by hydroxymethylpyrimidine kinase / phosphomethylpyrimidine kinase / thiamine-phosphate diphosphorylase: TH1.
(6) Thiamin monophosphate => Thiamine. Thiamin monophosphate + H2O <=> Thiamine + Orthophosphate (R02135, EC 3.1.3.100). Catalysed by ribosome biogenesis GTPase / thiamine phosphate phosphatase: EMB1688 (110769319); thiamine phosphate phosphatase / amino-HMP aminohydrolase: 110746706, 110747195, 110754327, 110771340.
(7) Thiamine => Thiamin diphosphate. ATP + Thiamine <=> AMP + Thiamin diphosphate (R00619, EC 2.7.6.2). Catalysed by thiamine pyrophosphokinase: TPK1 (110761786).

## Further reactions
Thiamin diphosphate => Thiamin monophosphate. Thiamin diphosphate + H2O <=> Thiamin monophosphate + Orthophosphate (R00615, EC 3.6.1.15, 3.6.1.-). Catalysed by nucleoside-triphosphatase: 110748910; ribosome biogenesis GTPase / thiamine phosphate phosphatase: EMB1688.
Thiamin diphosphate => Thiamin triphosphate. Thiamin diphosphate + ADP <=> Thiamin triphosphate + AMP (R11319, EC 2.7.4.3). Catalysed by adenylate kinase: 110748204, 110752618, 110761077, 110761088, ADK1 (110762994), AMK2 (110767097), 110767232.
N-Formyl-4-amino-5-aminomethyl-2-methylpyrimidine => 4-Amino-5-aminomethyl-2-methylpyrimidine. N-Formyl-4-amino-5-aminomethyl-2-methylpyrimidine + H2O <=> 4-Amino-5-aminomethyl-2-methylpyrimidine + Formate (R11313, EC 3.5.1.-). Catalysed by formylaminopyrimidine deformylase / aminopyrimidine aminohydrolase: 110771158.
4-Amino-5-aminomethyl-2-methylpyrimidine => 4-Amino-5-hydroxymethyl-2-methylpyrimidine. 4-Amino-5-aminomethyl-2-methylpyrimidine + H2O <=> 4-Amino-5-hydroxymethyl-2-methylpyrimidine + Ammonia (R09993, EC 3.5.99.-). Catalysed by formylaminopyrimidine deformylase / aminopyrimidine aminohydrolase: 110771158; thiamine phosphate phosphatase / amino-HMP aminohydrolase: 110746706, 110747195, 110754327, 110771340.
D-Glyceraldehyde 3-phosphate + Pyruvate => 1-Deoxy-D-xylulose 5-phosphate. Pyruvate + D-Glyceraldehyde 3-phosphate <=> 1-Deoxy-D-xylulose 5-phosphate + CO2 (R05636, EC 2.2.1.7). Catalysed by 1-deoxy-D-xylulose-5-phosphate synthase: 110746271, 110752313, DXPS3 (110769123), 110774221.
[Enzyme]-cysteine + L-Cysteine => [Enzyme]-S-sulfanylcysteine. [Enzyme]-cysteine + L-Cysteine <=> [Enzyme]-S-sulfanylcysteine + L-Alanine (R07460, EC 2.8.1.7). Catalysed by cysteine desulfurase: NFS1 (110746490).

The pathway described above: Thiamine metabolism - Prunus avium (sweet cherry)
KEGG pathway pavi00730
Class: Metabolism > Metabolism of cofactors and vitamins

## Modules complete in this genome
Thiamine salvage pathway, HMP/HET => TMP (M00899)
